Oxidoreductases: acting on paired donors, with incorporation or reduction of molecular oxygen. The oxygen incorporated need not be derived from O2 (EC 1.14) in the metabolic network bigg_iYL1228 of Klebsiella pneumoniae subsp. pneumoniae (strain ATCC 700721 / MGH 78578)

- Taurine dioxygenase (TAUDO): 2-oxoglutarate + taurine + O2 => CO2 + H(+) + aminoacetaldehyde + succinate + sulfite [cytoplasm]. Genes: KPN_00314. EC 1.14.11.17
- Benzoate 1,2-dioxygenase (BZ12DOX): NADH + benzoate + O2 => NAD(+) + Cis-1,2-Dihydroxycyclohexa-3,5-diene-1-carboxylate [cytoplasm]. Genes: KPN_01870 and KPN_01871 and KPN_01872. EC 1.14.12.10
- 4 hydroxyphenylacetate 3 monooxygenase nadh (HPA3MO): NADH + H(+) + 4-hydroxyphenylacetate + O2 => NAD(+) + 3,4-dihydroxyphenylacetate + H2O [cytoplasm]. Genes: KPN_04779 and KPN_04780. EC 1.14.14.9
- 3-hydroxycinnamate hydroxylase (3HCINNMH): (2E)-3-(3-hydroxyphenyl)prop-2-enoate + NADH + 2 H(+) + O2 => NAD(+) + caffeic acid + H2O [cytoplasm]. Genes: KPN78578_20890. EC 1.14.13.127
- Nitric oxide dioxygenase (NODOx): 2 nitric oxide + NADH + 2 O2 => NAD(+) + H(+) + 2 nitrate [cytoplasm]. Genes: KPN_02877. EC 1.14.12.17
- Nitric oxide dioxygenase (NODOy): 2 nitric oxide + NADPH + 2 O2 => NADP(+) + H(+) + 2 nitrate [cytoplasm]. Genes: KPN_02877. EC 1.14.12.17
- FMNH2-dependent monooxygenase (butanesulfonate) (FDMO4): FMNH2 + H(+) + butane-1-sulfonate + O2 => butanal + FMN + sulfite + H2O [cytoplasm]. Genes: KPN_00971. EC 1.14.14.5
- FMNH2-dependent monooxygenase (FDMO): FMNH2 + 2-hydroxyethane-1-sulfonate + H(+) + O2 => FMN + sulfite + glycolaldehyde + H2O [cytoplasm]. Genes: KPN_00971. EC 1.14.14.5
- FMNH2-dependent monooxygenase (methanesulfonate) (FDMO2): FMNH2 + methanesulfonate + H(+) + O2 => FMN + formaldehyde + sulfite + H2O [cytoplasm]. Genes: KPN_00971. EC 1.14.14.5
- 3-(3-hydroxy-phenyl)propionate hydroxylase (3HPPPNH): NADH + 3-(3-hydroxyphenyl)propanoate + H(+) + O2 => NAD(+) + 3-(2,3-dihydroxyphenyl)propanoate + H2O [cytoplasm]. Genes: KPN78578_20890. EC 1.14.13.127
